# Ribosome biogenesis in eukaryotes - Buchnera aphidicola F009 (Myzus persicae)
KEGG pathway bapf03008
Organism: Buchnera aphidicola F009 (Myzus persicae) (Prokaryotes > Bacteria > Enterobacteria > Buchnera)
Genes are placed on KEGG's reference pathway by orthology. The organism may not use every step.
Class: Genetic Information Processing > Translation

Ribosomes are the cellular factories responsible for making proteins. In eukaryotes, ribosome biogenesis involves the production and correct assembly of four rRNAs and about 80 ribosomal proteins. It requires hundreds of factors not present in the mature particle. In the absence of these proteins, ribosome biogenesis is stalled and cell growth is terminated even under optimal growth conditions. The primary pre-rRNA transcript is assembled into the 90S pre-ribosome, which contains both 40S and 60S assembly factors. Within this complex, the pre-rRNA is cleaved. pre-60S ribosomes are subjected to several sequential processing steps in the nucleoplasm involving numerous assembly intermediates before it is exported to the cytoplasm and matured into the 60S ribosomal subunit. The pre-40S ribosome is matured to the small ribosomal subunit in the cytoplasm by cleavage.

## Genes
rnc (BUMPF009_CDS00338): Rnc [K03685; EC 3.1.26.3]
orn (BUMPF009_CDS00031): oligoribonuclease [K13288; EC 3.1.-.-]
